Treponema sp. OMZ 788

Carbohydrate-active enzymes of this genome, by CAZy family (locus or protein name [GenBank protein]).
Taxonomy ID: 2563664
Lineage: cellular organisms; Bacteria; Pseudomonadati; Spirochaetota; Spirochaetia; Treponematales; Treponemataceae; Treponema; unclassified Treponema
Glycoside Hydrolases (GH) in 9 proteins; GlycosylTransferases (GT) in 15 proteins; Carbohydrate-Binding Modules (CBM) in 7 proteins

GH1 (1): E4O00_06715 [UTC63654.1]
GH13 (1): E4O00_11275 [UTC64373.1]
GH23 (1): E4O00_02185 [UTC65028.1]
GH23+CBM50+CBM50 (1): E4O00_02755 [UTC65111.1]
GH29 (1): E4O00_10960 [UTC64324.1]
GH63 (1): E4O00_01695 [UTC64952.1]
GH171 (1): E4O00_03010 [UTC65151.1]
GHnc (1): E4O00_10930 [UTC64321.1]
GT2 (3): E4O00_03000 [UTC65149.1]; E4O00_04770 [UTC65764.1]; E4O00_04760 [UTC65434.1]
GT4 (2): E4O00_12270 [UTC64524.1]; E4O00_11280 (fragment) [UTC65817.1]
GT5 (1): E4O00_05430 (GlgA) [UTC65543.1]
GT26 (1): E4O00_06675 [UTC63647.1]
GT28 (2): E4O00_04165 (MurG) [UTC65333.1]; E4O00_07525 [UTC63785.1]
GT35 (1): E4O00_08765 [UTC63975.1]
GT119 (1): E4O00_06945 (RodA) [UTC63690.1]
GT122 (1): E4O00_04765 [UTC65435.1]
GTnc (3): E4O00_06850 [UTC63677.1]; E4O00_06845 [UTC63676.1]; E4O00_04755 [UTC65433.1]
CBM48+GH13 (1): E4O00_11215 (GlgX) [UTC64365.1]
CBM50 (2): E4O00_13070 [UTC64658.1]; E4O00_02180 [UTC65027.1]
CBM50+CBM50 (3): E4O00_07185 [UTC63731.1]; E4O00_01890 [UTC64985.1]; E4O00_00190 [UTC64711.1]